Carbon fixation pathways in prokaryotes - Vagococcus carniphilus
KEGG pathway vcp00720
Organism: Vagococcus carniphilus (Prokaryotes > Bacteria > Bacilli > Vagococcus)
The steps and any description are KEGG's general ones. This genome's genes are matched to them by orthology.
Only part of this genome's gene assignments is listed here.
Class: Metabolism > Energy metabolism

[Phosphate acetyltransferase-acetate kinase pathway, acetyl-CoA => acetate (module M00579, complete in this genome)]
(1) Acetyl-CoA <=> Acetyl phosphate. Acetyl-CoA + Orthophosphate <=> CoA + Acetyl phosphate (R00230, EC 2.3.1.8). Catalysed by phosphate acetyltransferase: pta (H9L18_14190); putative phosphotransacetylase: H9L18_11665.
(2) Acetyl phosphate <=> Acetate. ATP + Acetate <=> ADP + Acetyl phosphate (R00315, EC 2.7.2.1). Catalysed by acetate kinase: H9L18_02475, H9L18_05450.

[Further reactions]
Acetyl-CoA => Malonyl-CoA. ATP + Acetyl-CoA + HCO3- <=> ADP + Orthophosphate + Malonyl-CoA (R00742, EC 6.4.1.2). Catalysed by acetyl-CoA carboxylase, biotin carboxylase subunit: H9L18_09120; acetyl-CoA carboxylase carboxyl transferase subunit alpha: H9L18_09110; acetyl-CoA carboxylase carboxyl transferase subunit beta: H9L18_09115; acetyl-CoA carboxylase biotin carboxyl carrier protein: accB (H9L18_09130).
Fumarate <=> (S)-Malate. (S)-Malate <=> Fumarate + H2O (R01082, EC 4.2.1.2). Catalysed by fumarate hydratase, class II: fumC (H9L18_07220).
Acetoacetyl-CoA => Acetyl-CoA. 2 Acetyl-CoA <=> CoA + Acetoacetyl-CoA (R00238, EC 2.3.1.9). Catalysed by acetyl-CoA C-acetyltransferase: H9L18_06285, H9L18_10310.
Acetyl-CoA => Pyruvate. 2 Reduced ferredoxin + Acetyl-CoA + CO2 + 2 H+ <=> 2 Oxidized ferredoxin + Pyruvate + CoA (R01196, EC 1.2.7.1). Catalysed by pyruvate-ferredoxin/flavodoxin oxidoreductase: nifJ (H9L18_04940), nifJ (H9L18_10395).
Acetyl-CoA => Pyruvate. Pyruvate + CoA + Oxidized flavodoxin <=> Acetyl-CoA + CO2 + Reduced flavodoxin (R10866, EC 1.2.8.1). Catalysed by pyruvate-ferredoxin/flavodoxin oxidoreductase: nifJ.
Pyruvate => Phosphoenolpyruvate. ATP + Pyruvate + Orthophosphate <=> AMP + Phosphoenolpyruvate + Diphosphate (R00206, EC 2.7.9.1). Catalysed by pyruvate, orthophosphate dikinase: ppdK (H9L18_05775).
Pyruvate => Oxaloacetate. ATP + Pyruvate + HCO3- <=> ADP + Orthophosphate + Oxaloacetate (R00344, EC 6.4.1.1). Catalysed by pyruvate carboxylase: H9L18_09440.
Formate + Tetrahydrofolate => 10-Formyltetrahydrofolate. Tetrahydrofolate + Formate + ATP <=> ADP + Orthophosphate + 10-Formyltetrahydrofolate (R00943, EC 6.3.4.3). Catalysed by formate--tetrahydrofolate ligase: H9L18_10730.
10-Formyltetrahydrofolate => 5,10-Methenyltetrahydrofolate. 5,10-Methenyltetrahydrofolate + H2O <=> 10-Formyltetrahydrofolate + H+ (R01655, EC 3.5.4.9). Catalysed by methylenetetrahydrofolate dehydrogenase (NADP+) / methenyltetrahydrofolate cyclohydrolase: H9L18_03135, H9L18_07180; methenyltetrahydrofolate cyclohydrolase: H9L18_10735.
5,10-Methenyltetrahydrofolate => 5,10-Methylenetetrahydrofolate. 5,10-Methylenetetrahydrofolate + NADP+ <=> 5,10-Methenyltetrahydrofolate + NADPH (R01220, EC 1.5.1.5). Catalysed by methylenetetrahydrofolate dehydrogenase (NADP+) / methenyltetrahydrofolate cyclohydrolase: H9L18_03135, H9L18_07180.

[Modules complete in this genome]
Phosphate acetyltransferase-acetate kinase pathway, acetyl-CoA => acetate (M00579)
